Organism: Tistrella mobilis KA081020-065. Proteins placed by automatic annotation (unreviewed entries).

Member: enoyl-[acyl-carrier-protein] reductase (NADH) (EC 1.3.1.9). Genes: TMO_0984 (I3TJ85), TMO_2256 (I3TMV6)
  a 2,3-saturated acyl-[ACP] + NAD(+) = a (2E)-enoyl-[ACP] + NADH + H(+) [RHEA:10240]
Member: beta-ketoacyl-[acyl-carrier-protein] synthase III (EC 2.3.1.180). Genes: fabH (TMO_1810, I3TLL1)
  malonyl-[ACP] + acetyl-CoA + H(+) = 3-oxobutanoyl-[ACP] + CO2 + CoA [RHEA:12080]
Member: 3-oxoacyl-[acyl-carrier-protein] reductase (EC 1.1.1.100). Genes: nodG (TMO_1865, I3TLR6)
  a (3R)-hydroxyacyl-[ACP] + NADP(+) = a 3-oxoacyl-[ACP] + NADPH + H(+) [RHEA:17397]
Member: beta-ketoacyl-[acyl-carrier-protein] synthase I (EC 2.3.1.41); beta-ketoacyl-[acyl-carrier-protein] synthase II (EC 2.3.1.179). Genes: fabF (TMO_1543, I3TKU4), fabF (TMO_1863, I3TLR4)
  a fatty acyl-[ACP] + malonyl-[ACP] + H(+) = a 3-oxoacyl-[ACP] + holo-[ACP] + CO2 [RHEA:22836]
  (9Z)-hexadecenoyl-[ACP] + malonyl-[ACP] + H(+) = 3-oxo-(11Z)-octadecenoyl-[ACP] + holo-[ACP] + CO2 [RHEA:55040]
Other members. Genes: TMO_1152 (I3TJQ3), acpP (TMO_1864, I3TLR5), accB (TMO_c0732, I3TX54)

Pathway: fatty acid biosynthesis (lipid metabolism) in Tistrella mobilis KA081020-065.
